Thyroid hormone biosynthesis in Aegotheles bennettii

Class: Hormone biosynthesis. Proteins placed by automatic annotation (unreviewed entries).

Member: NAD(P)H oxidase (H2O2-forming) (EC 1.6.3.1). Genes: Duox2 (AEGBEN_R03645, A0A7K6U7F8)
  NADH + O2 + H(+) = H2O2 + NAD(+) [RHEA:11264]
  NADPH + O2 + H(+) = H2O2 + NADP(+) [RHEA:11260]
